Organism: Vagococcus silagei. Proteins placed by automatic annotation (unreviewed entries).

Sub-pathway: carbamoyl phosphate from L-arginine
Step 1 of 2: arginine deiminase (EC 3.5.3.6). Genes: arcA (ESZ54_09655, A0A4S3B2I5)
  L-arginine + H2O = L-citrulline + NH4(+) [RHEA:19597]

Pathway: L-arginine degradation via ADI pathway (amino-acid degradation) in Vagococcus silagei.
